KDO(2)-lipid A biosynthesis in Pseudoalteromonas phenolica

Class: Glycolipid biosynthesis. Proteins placed by automatic annotation (unreviewed entries).

Sub-pathway: KDO(2)-lipid A from CMP-3-deoxy-D-manno-octulosonate and lipid IV(A)
Step 3 of 4: Kdo2-lipid IVA acyltransferase (EC 2.3.1.241). Genes: lpxL (PP2015_2449, A0A0S2K3X1)
  an alpha-Kdo-(2->4)-alpha-Kdo-(2->6)-lipid IVA + a fatty acyl-[ACP] = an alpha-Kdo-(2->4)-alpha-Kdo-(2->6)-(acyl)-lipid IVA + holo-[ACP] [RHEA:69396]

Not placed at a step:
Other members. Genes: acpP (PP2015_1972, A0A0S2K1T6)
